One carbon pool by folate - Candidatus Nitrosotenuis chungbukensis
KEGG pathway nck00670
Organism: Candidatus Nitrosotenuis chungbukensis (Prokaryotes > Archaea > Nitrososphaerota > Nitrosotenuis)
The steps and any description are KEGG's general ones. This genome's genes are matched to them by orthology.
Class: Metabolism > Metabolism of cofactors and vitamins

Reactions:
* Folinic acid => 5,10-Methenyltetrahydrofolate. ATP + Folinic acid + H+ <=> ADP + Orthophosphate + 5,10-Methenyltetrahydrofolate (R02301, EC 6.3.3.2). Catalysed by 5-formyltetrahydrofolate cyclo-ligase: QVH35_10795.
* 5,10-Methenyltetrahydrofolate => Tetrahydrofolate. 5'-Phosphoribosylglycinamide + 5,10-Methenyltetrahydrofolate + H2O <=> 5'-Phosphoribosyl-N-formylglycinamide + Tetrahydrofolate (R04326, EC 2.1.2.2). Catalysed by phosphoribosylglycinamide formyltransferase 1: purN (QVH35_10755).
* 10-Formyltetrahydrofolate <=> Tetrahydrofolate. 10-Formyltetrahydrofolate + 5'-Phosphoribosylglycinamide <=> Tetrahydrofolate + 5'-Phosphoribosyl-N-formylglycinamide (R04325, EC 2.1.2.2). Catalysed by phosphoribosylglycinamide formyltransferase 1: purN.
